MapMan bin: DNA damage response > homologous recombination repair (HR) > BRCC DNA-damage response complex > component BRCA2
Species: Dioscorea dumetorum
Database: MapMan bin assignment (PLAZA 5.0)
Identifier: 14.3.2.1
Parent bin: DNA damage response > homologous recombination repair (HR) > BRCC DNA-damage response complex

Genes assigned to this bin (2):
- DDU110G0006
- DDU256G0483
